AGORA2 Bacteroides faecis ERR2221133: Pyrimidine catabolism
Organism: Bacteroides faecis ERR2221133
9 reactions and 7 genes.

1. DCMP Deaminase (DCMPDA), EC 3.5.4.12
   dCMP + H2O + H+ <-> dUMP + Ammonium  (cytosol)
   Genes: ERR2221133.contigs.RAST.CDS.1357

2. 5-Nucleotidase (dUMP) (NTD1), EC 3.1.3.5, 3.1.3.89
   dUMP + H2O -> Deoxyuridine + phosphate  (cytosol)
   Genes: (ERR2221133.contigs.RAST.CDS.1762 or ERR2221133.contigs.RAST.CDS.1201 or ERR2221133.contigs.RAST.CDS.1763) or ERR2221133.contigs.RAST.CDS.45

3. DUTP Diphosphatase (DUTPDP), EC 3.6.1.-, 3.6.1.23, 3.6.1.9
   dUTP + H2O -> dUMP + H+ + Diphosphate  (cytosol)
   Genes: ERR2221133.contigs.RAST.CDS.2312

4. 5-Nucleotidase (UMP) (NTD2), EC 3.1.3.5
   H2O + UMP -> phosphate + Uridine  (cytosol)
   Genes: ERR2221133.contigs.RAST.CDS.1201 or ERR2221133.contigs.RAST.CDS.1763 or ERR2221133.contigs.RAST.CDS.1762

5. 5-Nucleotidase (dCMP) (NTD3), EC 3.1.3.5, 3.1.3.89
   dCMP + H2O -> Deoxycytidine + phosphate  (cytosol)
   Genes: ERR2221133.contigs.RAST.CDS.1763 or ERR2221133.contigs.RAST.CDS.1201 or ERR2221133.contigs.RAST.CDS.1762

6. Deoxycytidine Deaminase (DCYTD), EC 3.5.4.5
   Deoxycytidine + H2O + H+ -> Deoxyuridine + Ammonium  (cytosol)
   Genes: ERR2221133.contigs.RAST.CDS.2207

7. 5-Nucleotidase (CMP) (NTD4), EC 3.1.3.5, 3.1.3.91
   CMP + H2O -> Cytidine + phosphate  (cytosol)
   Genes: ERR2221133.contigs.RAST.CDS.1762 or ERR2221133.contigs.RAST.CDS.1763 or ERR2221133.contigs.RAST.CDS.1201

8. Cytidine Deaminase (CYTD), EC 3.5.4.5
   Cytidine + H2O + H+ -> Ammonium + Uridine  (cytosol)
   Genes: ERR2221133.contigs.RAST.CDS.2207

9. 5-Nucleotidase (dTMP) (NTD5), EC 3.1.3.35, 3.1.3.5, 3.1.3.89
   dTMP + H2O -> phosphate + Thymidine  (cytosol)
   Genes: ERR2221133.contigs.RAST.CDS.1763 or ERR2221133.contigs.RAST.CDS.1201 or ERR2221133.contigs.RAST.CDS.1762